Organism: Vreelandella subglaciescola. Proteins placed by automatic annotation (unreviewed entries).

Sub-pathway: L-cysteine from L-serine
Step 2 of 2: cysteine synthase (EC 2.5.1.47). Genes: SAMN05878437_0527 (A0A1M7EYR5)
  O-acetyl-L-serine + hydrogen sulfide = L-cysteine + acetate [RHEA:14829]

Pathway: L-cysteine biosynthesis (amino-acid biosynthesis) in Vreelandella subglaciescola.
